Lipid IV(A) biosynthesis in Pontibacter korlensis

Class: Glycolipid biosynthesis. Proteins placed by automatic annotation (unreviewed entries).

Sub-pathway: lipid IV(A) from (3R)-3-hydroxytetradecanoyl-[acyl-carrier-protein] and UDP-N-acetyl-alpha-D-glucosamine
Step 2 of 6: UDP-3-O-acyl-N-acetylglucosamine deacetylase (EC 3.5.1.108); 3-hydroxyacyl-[acyl-carrier-protein] dehydratase (EC 4.2.1.59). Genes: lpxC (PKOR_00910, A0A0E3ZDX9)
  a UDP-3-O-[(3R)-3-hydroxyacyl]-N-acetyl-alpha-D-glucosamine + H2O = a UDP-3-O-[(3R)-3-hydroxyacyl]-alpha-D-glucosamine + acetate [RHEA:67816]
  a (3R)-hydroxyacyl-[ACP] = a (2E)-enoyl-[ACP] + H2O [RHEA:13097]
Step 6 of 6: tetraacyldisaccharide 4'-kinase (EC 2.7.1.130). Genes: lpxK (PKOR_18720, A0A0E3ZHX7)
  a lipid A disaccharide + ATP = a lipid IVA + ADP + H(+) [RHEA:67840]
